A KEGG organism pathway
Organism: Aminobacter niigataensis (Prokaryotes > Bacteria > Alphaproteobacteria > Aminobacter)
The steps and any description are KEGG's general ones. This genome's genes are matched to them by orthology.

Reaction sequence 1 (genes listed for only part of it)
Step 1: Chorismate <=> 4-Hydroxybenzoate. Reaction R01302. No gene is listed for this step.
Step 2: 4-Hydroxybenzoate + all-trans-Polyprenyl diphosphate => 4-Hydroxy-3-polyprenylbenzoate. all-trans-Polyprenyl diphosphate + 4-Hydroxybenzoate <=> 4-Hydroxy-3-polyprenylbenzoate + Diphosphate (R05000, EC 2.5.1.39). Catalysed by 4-hydroxybenzoate polyprenyltransferase: ubiA (AMD1_4561).
Step 3: 4-Hydroxy-3-polyprenylbenzoate => 2-Polyprenylphenol. Reaction R04985. No gene is listed for this step.
Step 4: 2-Polyprenylphenol => 2-Polyprenyl-6-hydroxyphenol. Reaction R08768. No gene is listed for this step.
Step 5: 2-Polyprenyl-6-hydroxyphenol => 2-Polyprenyl-6-methoxyphenol. 2-Polyprenyl-6-hydroxyphenol + S-Adenosyl-L-methionine <=> 2-Polyprenyl-6-methoxyphenol + S-Adenosyl-L-homocysteine (R08769, EC 2.1.1.222). Catalysed by 2-polyprenyl-6-hydroxyphenyl methylase / 3-demethylubiquinone-9 3-methyltransferase: ubiG (AMD1_1795).
Step 6: 2-Polyprenyl-6-methoxyphenol => 2-Methoxy-6-all-trans-polyprenyl-1,4-benzoquinol. 2-Polyprenyl-6-methoxyphenol + Oxygen <=> 2-Methoxy-6-all-trans-polyprenyl-1,4-benzoquinol + H2O (R12658, EC 1.14.13.-). Catalysed by 2-octaprenyl-6-methoxyphenol hydroxylase: AMD1_1097, AMD1_3414.
Step 7: 2-Methoxy-6-all-trans-polyprenyl-1,4-benzoquinol => 5-Methoxy-2-methyl-3-(all-trans-polyprenyl)benzene-1,4-diol. S-Adenosyl-L-methionine + 2-Methoxy-6-all-trans-polyprenyl-1,4-benzoquinol <=> S-Adenosyl-L-homocysteine + 5-Methoxy-2-methyl-3-(all-trans-polyprenyl)benzene-1,4-diol (R09737, EC 2.1.1.201). Catalysed by demethylmenaquinone methyltransferase / 2-methoxy-6-polyprenyl-1,4-benzoquinol methylase: ubiE (AMD1_0134).
Step 8: 5-Methoxy-2-methyl-3-(all-trans-polyprenyl)benzene-1,4-diol => 3-Demethylubiquinol. Reaction R12067. No gene is listed for this step.
Step 9: 3-Demethylubiquinol => Ubiquinol. S-Adenosyl-L-methionine + 3-Demethylubiquinol <=> S-Adenosyl-L-homocysteine + Ubiquinol (R12657, EC 2.1.1.64). Catalysed by 2-polyprenyl-6-hydroxyphenyl methylase / 3-demethylubiquinone-9 3-methyltransferase: ubiG.

Further reactions
Demethylmenaquinol => Menaquinol. Demethylmenaquinol + S-Adenosyl-L-methionine <=> Menaquinol + S-Adenosyl-L-homocysteine (R09736, EC 2.1.1.163). Catalysed by demethylmenaquinone methyltransferase / 2-methoxy-6-polyprenyl-1,4-benzoquinol methylase: ubiE.
Phylloquinone => Phylloquinol. Phylloquinone + NADH + H+ <=> Phylloquinol + NAD+ (R03816, EC 1.6.5.2). Catalysed by NAD(P)H dehydrogenase (quinone): wrbA (AMD1_3829).
Menaquinone => Menaquinol. Menaquinone + H+ + NADH <=> Menaquinol + NAD+ (R02964, EC 1.6.5.2). Catalysed by NAD(P)H dehydrogenase (quinone): wrbA.
3-(4-Hydroxyphenyl)pyruvate => Homogentisate. 3-(4-Hydroxyphenyl)pyruvate + Oxygen <=> Homogentisate + CO2 (R02521, EC 1.13.11.27). Catalysed by 4-hydroxyphenylpyruvate dioxygenase: vllY (AMD1_PA0272).
4-Hydroxybenzoyl-CoA => 4-Hydroxybenzoate. 4-Hydroxybenzoyl-CoA + H2O <=> 4-Hydroxybenzoate + CoA (R01301, EC 3.1.2.23). Catalysed by 4-hydroxybenzoyl-CoA thioesterase: AMD1_PA0164.
2-Polyprenyl-6-methoxyphenol + Oxygen <=> 2-Polyprenyl-6-methoxy-1,4-benzoquinone + H2O (R08773, EC 1.14.13.-). Catalysed by 2-octaprenyl-6-methoxyphenol hydroxylase: AMD1_1097, AMD1_3414.
2-Polyprenyl-6-methoxy-1,4-benzoquinone + S-Adenosyl-L-methionine <=> 2-Polyprenyl-3-methyl-6-methoxy-1,4-benzoquinone + S-Adenosyl-L-homocysteine (R08774). Catalysed by demethylmenaquinone methyltransferase / 2-methoxy-6-polyprenyl-1,4-benzoquinol methylase: ubiE.

Name of this pathway: Ubiquinone and other terpenoid-quinone biosynthesis - Aminobacter niigataensis
KEGG pathway anj00130
Class: Metabolism > Metabolism of cofactors and vitamins
